Pathway: Mismatch repair - Punctularia strigosozonata
KEGG pathway psq03430
Organism: Punctularia strigosozonata (Eukaryotes > Fungi > Basidiomycetes > Agaricomycetes)
Genes are placed on KEGG's reference pathway by orthology. The organism may not use every step.
Class: Genetic Information Processing > Replication and repair

[Genes]
* PUNSTDRAFT_65199: UvrD-helicase-domain-containing protein [K03657; EC 5.6.2.4]
* PUNSTDRAFT_72337: hypothetical protein [K10858]
* PUNSTDRAFT_113462: DNA mismatch repair protein MutL [K08734]
* PUNSTDRAFT_87965: DNA mismatch repair protein Msh6 [K08737]
* PUNSTDRAFT_143768: DNA mismatch repair protein [K08735]
* PUNSTDRAFT_121053: hypothetical protein [K08736]
* PUNSTDRAFT_125326: hypothetical protein [K08739]
* PUNSTDRAFT_116547: DNA replication factor C large subunit [K10754]
* PUNSTDRAFT_140408: P-loop containing nucleoside triphosphate hydrolase protein [K10755]
* PUNSTDRAFT_77897: P-loop containing nucleoside triphosphate hydrolase protein [K10755]
* PUNSTDRAFT_93526: P-loop containing nucleoside triphosphate hydrolase protein [K10756]
* PUNSTDRAFT_133307: P-loop containing nucleoside triphosphate hydrolase protein [K10756]
* PUNSTDRAFT_68708: proliferating cell nuclear antigen [K04802]
* PUNSTDRAFT_134221: hypothetical protein [K10746; EC 3.1.-.-]
* PUNSTDRAFT_114031: PIN domain-like protein [K10746; EC 3.1.-.-]
* PUNSTDRAFT_104588: replication factor-a protein [K07466]
* PUNSTDRAFT_114758: hypothetical protein [K10739]
* PUNSTDRAFT_73633: delta DNA polymerase [K02327; EC 2.7.7.7]
* PUNSTDRAFT_139385: hypothetical protein [K02328]
* PUNSTDRAFT_143307: hypothetical protein [K03504]
* PUNSTDRAFT_54280: hypothetical protein [K03505]
* PUNSTDRAFT_79558: DNA ligase I [K10747; EC 6.5.1.1, 6.5.1.6, 6.5.1.7]
